A KEGG organism pathway
Organism: Corynebacterium propinquum (Prokaryotes > Bacteria > Actinomycetota > Corynebacterium)
Derived from the reference map by orthology, which does not show that the pathway is active here.

## Interactions and regulation (reference wiring, genes placed by orthology)
Orthophosphate is linked to the complex of I6I69_07680 [pstB] + pstA + pstC + pstS (relation type not given).
Nitrate/Nitrite/Cyanate is linked to the complex of I6I69_04475 [nrtC] + I6I69_04480 [nrtB] + I6I69_04485 [nrtA] (relation type not given).
Lipopolysaccharide is linked to the complex of I6I69_06400 [wzt] + I6I69_06405 [wzm] (relation type not given).
Hemine is linked to the complex of I6I69_05150 [hrtA] + I6I69_05155 [hrtB] (relation type not given).
Molybdate is linked to the complex of I6I69_09935 [modC] + modA (relation type not given).
Maltose/Maltodextrin is linked to ugpC (relation type not given).
Betaine/Choline/L-Proline is linked to the complex of I6I69_00825 [proV] + I6I69_00820 [proW] + I6I69_00815 [proX]/I6I69_01235 [proX] (relation type not given).
Galactose oligosaccharide/Cyclomaltodextrin/Maltodextrin is linked to ugpC (relation type not given).
Melibiose/Raffinose/Isomaltotriose is linked to ugpC (relation type not given).
Mannitol/D-Sorbitol is linked to ugpC (relation type not given).
D-Methionine is linked to the complex of I6I69_03140 [metN]/I6I69_06045 [metN] + I6I69_03145 [metI]/I6I69_06040 [metI] + I6I69_03135 [metQ]/I6I69_06050 [metQ] (relation type not given).
Sucrose/Maltose/alpha,alpha-Trehalose is linked to ugpC (relation type not given).
Oligopeptide is linked to the complex of I6I69_10520 [oppF] + I6I69_10525 [oppC] + I6I69_10530 [oppB] + I6I69_10535 [oppA] (relation type not given).
alpha,alpha-Trehalose/Maltose is linked to the complex of I6I69_02695 [thuG] + I6I69_02690 [thuF] + I6I69_02685 [thuE] (relation type not given).
Glutathione is linked to the complex of I6I69_08670 [gsiA] + I6I69_08665 [gsiD] + I6I69_08660 [gsiC] + I6I69_08675 [gsiB]/I6I69_08680 [gsiB] (relation type not given).
Cellobiose is linked to ugpC (relation type not given).
alpha-1,5-L-Arabinobiose/alpha-1,5-L-Arabinotriose/alpha-1,5-L-Arabinotetraose is linked to ugpC (relation type not given).
Chitobiose is linked to ugpC (relation type not given).
Coelichelin/Fe-enterobactin is linked to the complex of fepB group (fepB, I6I69_02925 [desE], I6I69_02760 [fagD], I6I69_04030 [fagD], I6I69_06905 [fagD], I6I69_09545 [fagD], I6I69_10485 [fagD]) + I6I69_02920 [fepD] group (I6I69_02920 [fepD], I6I69_03525 [fepD], I6I69_04050 [fepD], I6I69_06920 [fepD]) + I6I69_02910 [fepC] group (I6I69_02910 [fepC], I6I69_03535 [fepC], I6I69_04060 [fepC], I6I69_06930 [fepC]) + I6I69_02915 [fepG] group (I6I69_02915 [fepG], I6I69_03530 [fepG], I6I69_04055 [fepG], I6I69_06925 [fepG]) (relation type not given).
D-Glucose/D-Mannose is linked to ugpC (relation type not given).
Zinc cation/Manganese/Fe2+ is linked to the complex of I6I69_03395 [troB] + I6I69_03405 [troD] + I6I69_03400 [troC] + I6I69_03390 [troA] (relation type not given).
Biotin is linked to I6I69_03660 [ecfT]/I6I69_07010 [ecfT] (relation type not given).

## Genes
I6I69_04485: ABC transporter substrate-binding protein [K15576]
I6I69_04480: ABC transporter permease [K15577]
I6I69_04475: ABC transporter ATP-binding protein [K15578; EC 7.3.2.4]
modA (I6I69_09940): molybdate ABC transporter substrate-binding protein [K02020]
I6I69_09935: ATP-binding cassette domain-containing protein [K02017; EC 7.3.2.5]
I6I69_00815: glycine betaine ABC transporter substrate-binding protein [K02002]
I6I69_01235: glycine betaine ABC transporter substrate-binding protein [K02002]
I6I69_00820: proline/glycine betaine ABC transporter permease [K02001]
I6I69_00825: glycine betaine/L-proline ABC transporter ATP-binding protein [K02000; EC 7.6.2.9]
ugpC (I6I69_02680): sn-glycerol-3-phosphate ABC transporter ATP-binding protein UgpC [K10112; EC 7.5.2.-]
I6I69_02685: ABC transporter substrate-binding protein [K10236]
I6I69_02690: sugar ABC transporter permease [K10237]
I6I69_02695: carbohydrate ABC transporter permease [K10238]
pstS (I6I69_07665): phosphate ABC transporter substrate-binding protein PstS [K02040]
pstC (I6I69_07670): phosphate ABC transporter permease subunit PstC [K02037]
pstA (I6I69_07675): phosphate ABC transporter permease PstA [K02038]
I6I69_07680: phosphate ABC transporter ATP-binding protein [K02036; EC 7.3.2.1]
I6I69_03135: methionine ABC transporter substrate-binding protein [K02073]
I6I69_06050: metal ABC transporter substrate-binding protein [K02073]
I6I69_03145: ABC transporter permease [K02072]
I6I69_06040: ABC transporter permease [K02072]
I6I69_03140: methionine ABC transporter ATP-binding protein [K02071]
I6I69_06045: ATP-binding cassette domain-containing protein [K02071]
I6I69_10535: ABC transporter substrate-binding protein [K15580]
I6I69_10530: ABC transporter permease [K15581]
I6I69_10525: ABC transporter permease [K15582]
I6I69_10520: ABC transporter ATP-binding protein [K10823]
I6I69_08675: ABC transporter family substrate-binding protein [K13889]
I6I69_08680: ABC transporter family substrate-binding protein [K13889]
I6I69_08660: ABC transporter permease [K13890]
I6I69_08665: ABC transporter permease [K13891]
I6I69_08670: ABC transporter ATP-binding protein [K13892]
fepB (I6I69_06960): Fe2+-enterobactin ABC transporter substrate-binding protein [K23185]
I6I69_02925: ABC transporter substrate-binding protein [K25287]
I6I69_02760: iron-siderophore ABC transporter substrate-binding protein [K25286]
I6I69_04030: iron-siderophore ABC transporter substrate-binding protein [K25286]
I6I69_06905: iron-siderophore ABC transporter substrate-binding protein [K25286]
I6I69_09545: ABC transporter substrate-binding protein [K25286]
I6I69_10485: iron-siderophore ABC transporter substrate-binding protein [K25286]
I6I69_02920: iron chelate uptake ABC transporter family permease subunit [K23186]
I6I69_03525: iron chelate uptake ABC transporter family permease subunit [K23186]
I6I69_04050: iron ABC transporter permease [K23186]
I6I69_06920: iron ABC transporter permease [K23186]
I6I69_02915: iron chelate uptake ABC transporter family permease subunit [K23187]
I6I69_03530: iron chelate uptake ABC transporter family permease subunit [K23187]
I6I69_04055: iron chelate uptake ABC transporter family permease subunit [K23187]
I6I69_06925: iron chelate uptake ABC transporter family permease subunit [K23187]
I6I69_02910: ABC transporter ATP-binding protein [K23188; EC 7.2.2.17, 7.2.2.-]
I6I69_03535: ABC transporter ATP-binding protein [K23188; EC 7.2.2.17, 7.2.2.-]
I6I69_04060: ABC transporter ATP-binding protein [K23188; EC 7.2.2.17, 7.2.2.-]
I6I69_06930: ABC transporter ATP-binding protein [K23188; EC 7.2.2.17, 7.2.2.-]
I6I69_03390: zinc ABC transporter substrate-binding protein [K11707]
I6I69_03400: metal ABC transporter permease [K11708]
I6I69_03405: metal ABC transporter permease [K11709]
I6I69_03395: metal ABC transporter ATP-binding protein [K11710; EC 7.2.2.5]
I6I69_03660: energy-coupling factor transporter transmembrane protein EcfT [K16785]
I6I69_07010: energy-coupling factor transporter transmembrane protein EcfT [K16785]
I6I69_06405: ABC transporter permease [K09690]
I6I69_06400: ABC transporter ATP-binding protein [K09691; EC 7.5.2.14]
I6I69_05155: ABC transporter permease [K09813]
I6I69_05150: ABC transporter ATP-binding protein [K09814; EC 7.6.2.-]
I6I69_05075: hypothetical protein [K20491]
I6I69_05080: ATP-binding cassette domain-containing protein [K20490]
I6I69_08730: ABC transporter permease [K09811]
ftsE (I6I69_08725): cell division ATP-binding protein FtsE [K09812]

This pathway is ABC transporters - Corynebacterium propinquum.
KEGG pathway cprp02010
Class: Environmental Information Processing > Membrane transport

The ATP-binding cassette (ABC) transporters form one of the largest known protein families, and are widespread in bacteria, archaea, and eukaryotes. They couple ATP hydrolysis to active transport of a wide variety of substrates such as ions, sugars, lipids, sterols, peptides, proteins, and drugs. The structure of a prokaryotic ABC transporter usually consists of three components; typically two integral membrane proteins each having six transmembrane segments, two peripheral proteins that bind and hydrolyze ATP, and a periplasmic (or lipoprotein) substrate-binding protein. Many of the genes for the three components form operons as in fact observed in many bacterial and archaeal genomes. On the other hand, in a typical eukaryotic ABC transporter, the membrane spanning protein and the ATP-binding protein are fused, forming a multi-domain protein with the membrane-spanning domain (MSD) and the nucleotide-binding domain (NBD).
